LPS core biosynthesis in Chlamydia serpentis

Class: Bacterial outer membrane biogenesis. Proteins placed by automatic annotation (unreviewed entries).

Member: lipid IVA 3-deoxy-D-manno-octulosonic acid transferase (EC 2.4.99.12); (Kdo)-lipid IVA 3-deoxy-D-manno-octulosonic acid transferase (EC 2.4.99.13); (Kdo)2-lipid IVA (2-8) 3-deoxy-D-manno-octulosonic acid transferase (EC 2.4.99.14). Genes: waaA (C10C_0130, A0A2R8FA72)
  lipid IVA (E. coli) + CMP-3-deoxy-beta-D-manno-octulosonate = alpha-Kdo-(2->6)-lipid IVA (E. coli) + CMP + H(+) [RHEA:28066]
  alpha-Kdo-(2->6)-lipid IVA (E. coli) + CMP-3-deoxy-beta-D-manno-octulosonate = alpha-Kdo-(2->4)-alpha-Kdo-(2->6)-lipid IVA (E. coli) + CMP + H(+) [RHEA:28062]
  alpha-Kdo-(2->4)-alpha-Kdo-(2->6)-lipid IVA (E. coli) + CMP-3-deoxy-beta-D-manno-octulosonate = alpha-Kdo-(2->8)-alpha-Kdo-(2->4)-alpha-Kdo-(2->6)-lipid IVA (E. coli) + CMP + H(+) [RHEA:28154]
